Clusters of the STRING functional association network
Organism: Corchorus capsularis

Mixed, incl. N-glycan processing, and Other glycan degradation: CCACVL1_30057, CCACVL1_30067, CCACVL1_29402, CCACVL1_29388, CCACVL1_28753, CCACVL1_27502, CCACVL1_26978, CCACVL1_26850, CCACVL1_25655, CCACVL1_25624, CCACVL1_25577, CCACVL1_25323, CCACVL1_24546, CCACVL1_24279, CCACVL1_23392, CCACVL1_23245, CCACVL1_23250, CCACVL1_23247, CCACVL1_23255, CCACVL1_19021, CCACVL1_17046, CCACVL1_17047, CCACVL1_15909, CCACVL1_15212, CCACVL1_14943, CCACVL1_14743, CCACVL1_12616, CCACVL1_12526, CCACVL1_11755, CCACVL1_11756, CCACVL1_10663, CCACVL1_10531, CCACVL1_10111, CCACVL1_10110, CCACVL1_09923, CCACVL1_09044, CCACVL1_08502, CCACVL1_07428, CCACVL1_06090, CCACVL1_06029, CCACVL1_05922, CCACVL1_05861, CCACVL1_04102, CCACVL1_03565, CCACVL1_03566, CCACVL1_03536, CCACVL1_01130
Mixed, incl. N-glycan processing, and Fucosidase activity: CCACVL1_29402, CCACVL1_29388, CCACVL1_27502, CCACVL1_26978, CCACVL1_26850, CCACVL1_25577, CCACVL1_24546, CCACVL1_24279, CCACVL1_19021, CCACVL1_17046, CCACVL1_17047, CCACVL1_15909, CCACVL1_15212, CCACVL1_14943, CCACVL1_14743, CCACVL1_12616, CCACVL1_12526, CCACVL1_11755, CCACVL1_11756, CCACVL1_10111, CCACVL1_10110, CCACVL1_09923, CCACVL1_09044, CCACVL1_07428, CCACVL1_06090, CCACVL1_05922, CCACVL1_05861
N-glycan processing, and Glycosyl hydrolases family 38, C-terminal beta sandwich domain: CCACVL1_29388, CCACVL1_27502, CCACVL1_26978, CCACVL1_26850, CCACVL1_25577, CCACVL1_24546, CCACVL1_19021, CCACVL1_15909, CCACVL1_15212, CCACVL1_14943, CCACVL1_14743, CCACVL1_12616, CCACVL1_12526, CCACVL1_10111, CCACVL1_10110, CCACVL1_07428, CCACVL1_06090, CCACVL1_05922, CCACVL1_05861
N-glycan processing, and Glycoside hydrolase family 31: CCACVL1_29388, CCACVL1_26850, CCACVL1_24546, CCACVL1_19021, CCACVL1_15909, CCACVL1_15212, CCACVL1_14943, CCACVL1_14743, CCACVL1_12616, CCACVL1_12526, CCACVL1_07428, CCACVL1_06090, CCACVL1_05922
Glycoside hydrolase family 31, and Glucosidase II beta subunit-like: CCACVL1_26850, CCACVL1_14943, CCACVL1_14743, CCACVL1_12616, CCACVL1_07428, CCACVL1_05922
N-glycan trimming and elongation in the cis-Golgi, and N-glycan processing: CCACVL1_29388, CCACVL1_24546, CCACVL1_19021, CCACVL1_15909, CCACVL1_15212
Alpha mannosidase, middle domain: CCACVL1_27502, CCACVL1_26978, CCACVL1_25577, CCACVL1_10110, CCACVL1_05861
Fucosidase activity: CCACVL1_17046, CCACVL1_17047, CCACVL1_11755, CCACVL1_11756, CCACVL1_09923
Mixed, incl. Glyco_18, and CS/DS degradation: CCACVL1_30057, CCACVL1_30067, CCACVL1_28753, CCACVL1_25655, CCACVL1_25624, CCACVL1_25323, CCACVL1_23392, CCACVL1_23245, CCACVL1_23250, CCACVL1_23247, CCACVL1_23255, CCACVL1_10663, CCACVL1_10531, CCACVL1_08502, CCACVL1_06029, CCACVL1_04102, CCACVL1_03565, CCACVL1_03566, CCACVL1_03536, CCACVL1_01130
Glyco_18, and CS/DS degradation: CCACVL1_30067, CCACVL1_28753, CCACVL1_25655, CCACVL1_25624, CCACVL1_25323, CCACVL1_23392, CCACVL1_23245, CCACVL1_23250, CCACVL1_23247, CCACVL1_23255, CCACVL1_10663, CCACVL1_03565, CCACVL1_03566, CCACVL1_03536, CCACVL1_01130
Glyco_18, and Beta-hexosaminidase: CCACVL1_28753, CCACVL1_25655, CCACVL1_25624, CCACVL1_25323, CCACVL1_23245, CCACVL1_23250, CCACVL1_23247, CCACVL1_23255, CCACVL1_03565, CCACVL1_03536
Beta-hexosaminidase, and Glycosyl hydrolases family 18 (GH18) active site: CCACVL1_28753, CCACVL1_25624, CCACVL1_25323, CCACVL1_23245, CCACVL1_03536
Glycosyl hydrolase family 1, and UDP-galactosyltransferase activity: CCACVL1_30585, CCACVL1_29724, CCACVL1_28686, CCACVL1_28683, CCACVL1_28635, CCACVL1_28488, CCACVL1_28025, CCACVL1_27924, CCACVL1_27179, CCACVL1_23437, CCACVL1_22299, CCACVL1_22245, CCACVL1_22206, CCACVL1_20834, CCACVL1_19041, CCACVL1_18313, CCACVL1_17873, CCACVL1_17418, CCACVL1_15446, CCACVL1_14241, CCACVL1_13012, CCACVL1_12929, CCACVL1_11894, CCACVL1_11037, CCACVL1_11036, CCACVL1_03147
Glycosyl hydrolase family 1, and Digalactosyldiacylglycerol synthase 1/2: CCACVL1_30585, CCACVL1_29724, CCACVL1_28635, CCACVL1_28488, CCACVL1_28025, CCACVL1_27924, CCACVL1_27179, CCACVL1_23437, CCACVL1_22299, CCACVL1_22206, CCACVL1_20834, CCACVL1_18313, CCACVL1_17418, CCACVL1_15446, CCACVL1_14241, CCACVL1_13012, CCACVL1_12929, CCACVL1_11894, CCACVL1_11037, CCACVL1_11036, CCACVL1_03147
Glycosyl hydrolase family 1, and Chalcone isomerase like: CCACVL1_30585, CCACVL1_29724, CCACVL1_28488, CCACVL1_27179, CCACVL1_22299, CCACVL1_20834, CCACVL1_15446, CCACVL1_13012, CCACVL1_12929, CCACVL1_11037, CCACVL1_03147
Glycosyl hydrolase family 1: CCACVL1_30585, CCACVL1_29724, CCACVL1_27179, CCACVL1_15446, CCACVL1_12929
Monogalactosyldiacylglycerol (MGDG) synthase, and Digalactosyldiacylglycerol synthase 1/2: CCACVL1_28025, CCACVL1_23437, CCACVL1_17418, CCACVL1_14241, CCACVL1_11894
Mixed, incl. Circularly permuted (CP)-type guanine nucleotide-binding (G) domain, and Translation initiation factor IF6: CCACVL1_29344, CCACVL1_28846, CCACVL1_25972, EIF6, CCACVL1_17386, CCACVL1_09794, CCACVL1_08079, CCACVL1_07464, CCACVL1_07085, CCACVL1_05629
Complex I biogenesis, and Cytochrome complex: CCACVL1_29872, CCACVL1_29871, CCACVL1_28377, CCACVL1_27936, CCACVL1_27713, CCACVL1_27596, CCACVL1_26586, CCACVL1_26535, CCACVL1_24149, CCACVL1_23886, CCACVL1_21719, CCACVL1_21796, CCACVL1_21672, CCACVL1_20925, CCACVL1_20565, CCACVL1_19335, CCACVL1_18565, CCACVL1_18563, CCACVL1_18418, CCACVL1_18379, CCACVL1_17369, CCACVL1_17368, CCACVL1_17191, CCACVL1_16842, CCACVL1_16757, CCACVL1_16758, CCACVL1_16332, CCACVL1_15256, CCACVL1_15190, CCACVL1_14427, CCACVL1_13554, CCACVL1_12586, CCACVL1_12026, CCACVL1_10165, CCACVL1_10104, CCACVL1_09298, CCACVL1_07572, CCACVL1_07266, CCACVL1_06069, CCACVL1_06056, CCACVL1_05975, CCACVL1_04840, CCACVL1_04819, CCACVL1_04245, CCACVL1_04150, CCACVL1_03869, CCACVL1_03747, CCACVL1_03671, CCACVL1_03493, CCACVL1_03134, CCACVL1_03026, CCACVL1_02844, CCACVL1_02713, CCACVL1_02461, CCACVL1_02012, CCACVL1_01239, CCACVL1_00923, CCACVL1_00713
Complex I biogenesis, and Acyl binding: CCACVL1_29872, CCACVL1_29871, CCACVL1_28377, CCACVL1_27596, CCACVL1_26535, CCACVL1_24149, CCACVL1_23886, CCACVL1_21719, CCACVL1_21796, CCACVL1_20925, CCACVL1_19335, CCACVL1_18563, CCACVL1_18418, CCACVL1_18379, CCACVL1_17369, CCACVL1_16842, CCACVL1_16757, CCACVL1_16758, CCACVL1_15256, CCACVL1_14427, CCACVL1_13554, CCACVL1_12026, CCACVL1_10165, CCACVL1_07572, CCACVL1_07266, CCACVL1_06069, CCACVL1_04840, CCACVL1_04819, CCACVL1_04245, CCACVL1_03869, CCACVL1_03671, CCACVL1_03493, CCACVL1_03026, CCACVL1_02713, CCACVL1_02012, CCACVL1_00923, CCACVL1_00713
Complex I biogenesis: CCACVL1_29872, CCACVL1_29871, CCACVL1_28377, CCACVL1_27596, CCACVL1_26535, CCACVL1_24149, CCACVL1_23886, CCACVL1_21719, CCACVL1_21796, CCACVL1_20925, CCACVL1_19335, CCACVL1_18418, CCACVL1_18379, CCACVL1_16842, CCACVL1_16757, CCACVL1_16758, CCACVL1_14427, CCACVL1_12026, CCACVL1_10165, CCACVL1_07572, CCACVL1_06069, CCACVL1_04840, CCACVL1_04819, CCACVL1_04245, CCACVL1_03869, CCACVL1_03671, CCACVL1_03493, CCACVL1_03026, CCACVL1_02713, CCACVL1_02012, CCACVL1_00713
Mixed, incl. Translation initiation factor IF6, and NMD3 family: CCACVL1_29344, CCACVL1_25972, EIF6, CCACVL1_07085, CCACVL1_05629
Complex I biogenesis: CCACVL1_29871, CCACVL1_28377, CCACVL1_27596, CCACVL1_24149, CCACVL1_23886, CCACVL1_21719, CCACVL1_20925, CCACVL1_18418, CCACVL1_18379, CCACVL1_16757, CCACVL1_12026, CCACVL1_07572, CCACVL1_04840, CCACVL1_04245, CCACVL1_03493, CCACVL1_02012
NADH dehydrogenase (ubiquinone) activity, and NADH ubiquinone oxidoreductase subunit NDUFA12: CCACVL1_28377, CCACVL1_27596, CCACVL1_23886, CCACVL1_20925, CCACVL1_18418, CCACVL1_18379, CCACVL1_12026, CCACVL1_07572, CCACVL1_04245, CCACVL1_03493, CCACVL1_02012
Mixed, incl. Zinc-finger domain, and Ubiquinol-cytochrome-c reductase activity: CCACVL1_28377, CCACVL1_23886, CCACVL1_12026, CCACVL1_07572, CCACVL1_04245
NADH dehydrogenase (ubiquinone) activity, and GRIM-19: CCACVL1_26535, CCACVL1_16842, CCACVL1_16758, CCACVL1_14427, CCACVL1_10165, CCACVL1_06069, CCACVL1_03869, CCACVL1_03671, CCACVL1_03026, CCACVL1_00713
NADH dehydrogenase (ubiquinone) activity: CCACVL1_16842, CCACVL1_14427, CCACVL1_10165, CCACVL1_03026, CCACVL1_00713
Cytochrome complex, and Cytochrome c, class IA/ IB: CCACVL1_27936, CCACVL1_26586, CCACVL1_21672, CCACVL1_20565, CCACVL1_17368, CCACVL1_17191, CCACVL1_16332, CCACVL1_15190, CCACVL1_12586, CCACVL1_10104, CCACVL1_06056, CCACVL1_05975, CCACVL1_04150, CCACVL1_03747, CCACVL1_03134, CCACVL1_02844, CCACVL1_02461, CCACVL1_01239
Mixed, incl. Respiratory chain complex IV, and Acetyl-CoA biotin carboxyl carrier: CCACVL1_26586, CCACVL1_20565, CCACVL1_17368, CCACVL1_15190, CCACVL1_12586, CCACVL1_06056, CCACVL1_05975, CCACVL1_04150, CCACVL1_03134, CCACVL1_02461
Respiratory chain complex IV: CCACVL1_26586, CCACVL1_15190, CCACVL1_12586, CCACVL1_05975, CCACVL1_03134
NADH dehydrogenase complex: CCACVL1_30606, CCACVL1_29209, CCACVL1_27370, CCACVL1_24245, CCACVL1_22573, CCACVL1_22243, CCACVL1_19778, CCACVL1_19046, CCACVL1_15277, CCACVL1_14175, CCACVL1_11143, CCACVL1_10978, CCACVL1_09605, CCACVL1_08936, CCACVL1_02795, CCACVL1_02628
NADH dehydrogenase complex: CCACVL1_30606, CCACVL1_29209, CCACVL1_22573, CCACVL1_19778, CCACVL1_19046, CCACVL1_15277, CCACVL1_14175, CCACVL1_10978, CCACVL1_09605, CCACVL1_02795, CCACVL1_02628
Mixed, incl. At2g27730-like, and Gamma carbonic anhydrase-like: CCACVL1_19778, CCACVL1_14175, CCACVL1_10978, CCACVL1_09605, CCACVL1_02795, CCACVL1_02628
Mixed, incl. SUA-like, OCRE domain, and Remodeling and spacing factor 1-like: CCACVL1_30088, CCACVL1_25383, CCACVL1_17897, CCACVL1_13556, CCACVL1_04890
Mitochondrial respiratory chain complex I assembly, and Tim17/Tim22/Tim23/Pmp24 family: CCACVL1_24494, CCACVL1_18806, CCACVL1_16042, CCACVL1_14386, CCACVL1_13864, CCACVL1_00938
Mixed, incl. Fasciclin-like arabinogalactan protein 15/16/17/18, and Response to UV-A: CCACVL1_27670, CCACVL1_27448, CCACVL1_26620, CCACVL1_13439, CCACVL1_00831
Acyl chain remodeling of DAG and TAG: CCACVL1_30556, CCACVL1_15621, CCACVL1_05037, CCACVL1_03013, CCACVL1_02063
tRNA methyltransferase activity, and mRNA pseudouridine synthesis: CCACVL1_28527, CCACVL1_26610, CCACVL1_26417, CCACVL1_25438, CCACVL1_25001, CCACVL1_24920, CCACVL1_22364, CCACVL1_22058, CCACVL1_21477, CCACVL1_20871, CCACVL1_20491, CCACVL1_18586, CCACVL1_16745, CCACVL1_15406, CCACVL1_15280, CCACVL1_14899, CCACVL1_13805, CCACVL1_12744, CCACVL1_11644, CCACVL1_10401, CCACVL1_09048, CCACVL1_08905, CCACVL1_07974, CCACVL1_07800, CCACVL1_05512, CCACVL1_05010
tRNA methyltransferase activity, and mRNA pseudouridine synthesis: CCACVL1_28527, CCACVL1_26610, CCACVL1_25438, CCACVL1_25001, CCACVL1_24920, CCACVL1_22364, CCACVL1_21477, CCACVL1_20871, CCACVL1_20491, CCACVL1_18586, CCACVL1_16745, CCACVL1_15280, CCACVL1_14899, CCACVL1_11644, CCACVL1_09048, CCACVL1_07974, CCACVL1_07800, CCACVL1_05512, CCACVL1_05010
Negative regulation of plant-type hypersensitive response, and Apoptotic protease-activating factors, helical domain: CCACVL1_20157, CCACVL1_19214, CCACVL1_16553, CCACVL1_09400, CCACVL1_09405
